Pathway: One carbon pool by folate - Actinoalloteichus caeruleus
KEGG pathway acau00670
Organism: Actinoalloteichus caeruleus (Prokaryotes > Bacteria > Actinomycetota > Actinoalloteichus)
The steps and any description are KEGG's general ones. This genome's genes are matched to them by orthology.
Only part of this genome's gene assignments is listed here.
Class: Metabolism > Metabolism of cofactors and vitamins

Reactions
* Tetrahydrofolate <=> 5,10-Methylenetetrahydrofolate. 5,10-Methylenetetrahydrofolate + Glycine + H2O <=> Tetrahydrofolate + L-Serine (R00945, EC 2.1.2.1). Catalysed by glycine hydroxymethyltransferase: glyA (ACOJVX_08005), glyA (ACOJVX_20400).
* S-Adenosyl-L-homocysteine => L-Homocysteine. S-Adenosyl-L-homocysteine + H2O <=> Adenosine + L-Homocysteine (R00192, EC 3.13.2.1). Catalysed by adenosylhomocysteinase: ahcY (ACOJVX_21925).
* 5-Methyltetrahydrofolate <=> Tetrahydrofolate. 5-Methyltetrahydrofolate + L-Homocysteine <=> Tetrahydrofolate + L-Methionine (R00946, EC 2.1.1.13). Catalysed by 5-methyltetrahydrofolate--homocysteine methyltransferase: metH (ACOJVX_15290).
* Tetrahydrofolate <=> 5,10-Methylenetetrahydrofolate. [Protein]-S8-aminomethyldihydrolipoyllysine + Tetrahydrofolate <=> Dihydrolipoylprotein + 5,10-Methylenetetrahydrofolate + Ammonia (R04125, EC 2.1.2.10). Catalysed by glycine cleavage system T protein (aminomethyltransferase): gcvT (ACOJVX_05400).
* 5,10-Methylenetetrahydrofolate <=> Tetrahydrofolate. 5,10-Methylenetetrahydrofolate + dUMP + NADPH + H+ <=> Tetrahydrofolate + dTMP + NADP+ (R06613, EC 2.1.1.148). Catalysed by thymidylate synthase (FAD): thyX (ACOJVX_18005).
* 5,10-Methenyltetrahydrofolate => Folinic acid. Folinic acid <=> 5,10-Methenyltetrahydrofolate + H2O (R02300, EC 2.1.2.10). Catalysed by glycine cleavage system T protein (aminomethyltransferase): gcvT.
* 5,10-Methenyltetrahydrofolate => Tetrahydrofolate. 5'-Phosphoribosylglycinamide + 5,10-Methenyltetrahydrofolate + H2O <=> 5'-Phosphoribosyl-N-formylglycinamide + Tetrahydrofolate (R04326, EC 2.1.2.2). Catalysed by phosphoribosylglycinamide formyltransferase 1: purN (ACOJVX_22865).
* 10-Formyltetrahydrofolate => Tetrahydrofolate. 10-Formyltetrahydrofolate + H2O <=> Formate + Tetrahydrofolate (R00944, EC 3.5.1.10). Catalysed by formyltetrahydrofolate deformylase: purU (ACOJVX_23995).
* 10-Formyltetrahydrofolate <=> Tetrahydrofolate. 10-Formyltetrahydrofolate + 5'-Phosphoribosylglycinamide <=> Tetrahydrofolate + 5'-Phosphoribosyl-N-formylglycinamide (R04325, EC 2.1.2.2). Catalysed by phosphoribosylglycinamide formyltransferase 1: purN.
* 10-Formyltetrahydrofolate <=> Tetrahydrofolate. 10-Formyltetrahydrofolate + 1-(5'-Phosphoribosyl)-5-amino-4-imidazolecarboxamide <=> Tetrahydrofolate + 1-(5'-Phosphoribosyl)-5-formamido-4-imidazolecarboxamide (R04560, EC 2.1.2.3). Catalysed by phosphoribosylaminoimidazolecarboxamide formyltransferase / IMP cyclohydrolase: purH (ACOJVX_22860).
* L-Homocysteine => L-Methionine. S-Methyl-L-methionine + L-Homocysteine <=> 2 L-Methionine (R11063, EC 2.1.1.10). Catalysed by homocysteine S-methyltransferase: mmuM (ACOJVX_08130).

Other genes on the map
* gcvP (ACOJVX_15775): glycine cleavage system P protein (glycine dehydrogenase) [K00281; EC 1.4.4.2]
* lpdA (ACOJVX_05380): dihydrolipoyl dehydrogenase [K00382; EC 1.8.1.4]
* lpdA (ACOJVX_17405): dihydrolipoyl dehydrogenase [K00382; EC 1.8.1.4]
* gcvH (ACOJVX_15800): glycine cleavage system H protein [K02437]

Modules complete in this genome
* Glycine cleavage system (M00621)
